Phenylalanine, tyrosine and tryptophan biosynthesis - Rahnella aceris Y9602
KEGG pathway rah00400
Organism: Rahnella aceris Y9602 (Prokaryotes > Bacteria > Enterobacteria > Rahnella)
Genes are placed on KEGG's reference pathway by orthology. The organism may not use every step.
Class: Metabolism > Amino acid metabolism

## Shikimate pathway, phosphoenolpyruvate + erythrose-4P => chorismate (module M00022, complete in this genome)
(1) Phosphoenolpyruvate + D-Erythrose 4-phosphate => 2-Dehydro-3-deoxy-D-arabino-heptonate 7-phosphate. Phosphoenolpyruvate + D-Erythrose 4-phosphate + H2O <=> 2-Dehydro-3-deoxy-D-arabino-heptonate 7-phosphate + Orthophosphate (R01826, EC 2.5.1.54). Catalysed by 3-deoxy-7-phosphoheptulonate synthase: Rahaq_0730, Rahaq_2807, Rahaq_3130.
(2) 2-Dehydro-3-deoxy-D-arabino-heptonate 7-phosphate => 3-Dehydroquinate. 2-Dehydro-3-deoxy-D-arabino-heptonate 7-phosphate <=> 3-Dehydroquinate + Orthophosphate (R03083, EC 4.2.3.4). Catalysed by 3-dehydroquinate synthase: Rahaq_0269.
(3) 3-Dehydroquinate <=> 3-Dehydroshikimate. 3-Dehydroquinate <=> 3-Dehydroshikimate + H2O (R03084, EC 4.2.1.10). Catalysed by 3-dehydroquinate dehydratase II: Rahaq_2663, Rahaq_4018.
(4) 3-Dehydroshikimate <=> Shikimate. Shikimate + NADP+ <=> 3-Dehydroshikimate + NADPH + H+ (R02413, EC 1.1.1.25). Catalysed by shikimate dehydrogenase: Rahaq_0381, Rahaq_3641.
(5) Shikimate => Shikimate 3-phosphate. ATP + Shikimate <=> ADP + Shikimate 3-phosphate (R02412, EC 2.7.1.71). Catalysed by shikimate kinase: Rahaq_0268, Rahaq_3408.
(6) Shikimate 3-phosphate <=> 5-O-(1-Carboxyvinyl)-3-phosphoshikimate. Phosphoenolpyruvate + Shikimate 3-phosphate <=> Orthophosphate + 5-O-(1-Carboxyvinyl)-3-phosphoshikimate (R03460, EC 2.5.1.19). Catalysed by 3-phosphoshikimate 1-carboxyvinyltransferase: Rahaq_1508.
(7) 5-O-(1-Carboxyvinyl)-3-phosphoshikimate => Chorismate. 5-O-(1-Carboxyvinyl)-3-phosphoshikimate <=> Chorismate + Orthophosphate (R01714, EC 4.2.3.5). Catalysed by chorismate synthase: Rahaq_1211.

## Tryptophan biosynthesis, chorismate => tryptophan (module M00023, complete in this genome)
(1) Chorismate => Anthranilate. Chorismate + Ammonia <=> Anthranilate + Pyruvate + H2O (R00985, EC 4.1.3.27). Catalysed by anthranilate synthase component I: Rahaq_2617; anthranilate synthase component II: Rahaq_2618. Alternatively: Chorismate + L-Glutamine <=> Anthranilate + Pyruvate + L-Glutamate (R00986, EC 4.1.3.27). Catalysed by anthranilate synthase component I: Rahaq_2617; anthranilate synthase component II: Rahaq_2618.
(2) Anthranilate <=> N-(5-Phospho-D-ribosyl)anthranilate. N-(5-Phospho-D-ribosyl)anthranilate + Diphosphate <=> Anthranilate + 5-Phospho-alpha-D-ribose 1-diphosphate (R01073, EC 2.4.2.18). Catalysed by anthranilate phosphoribosyltransferase: Rahaq_2619.
(3) N-(5-Phospho-D-ribosyl)anthranilate <=> 1-(2-Carboxyphenylamino)-1-deoxy-D-ribulose 5-phosphate (R03509, EC 5.3.1.24). Catalysed by indole-3-glycerol phosphate synthase / phosphoribosylanthranilate isomerase: Rahaq_2620.
(4) 1-(2-Carboxyphenylamino)-1-deoxy-D-ribulose 5-phosphate <=> Indoleglycerol phosphate. 1-(2-Carboxyphenylamino)-1-deoxy-D-ribulose 5-phosphate <=> Indoleglycerol phosphate + CO2 + H2O (R03508, EC 4.1.1.48). Catalysed by indole-3-glycerol phosphate synthase / phosphoribosylanthranilate isomerase: Rahaq_2620.
(5) Indoleglycerol phosphate <=> L-Tryptophan. L-Serine + Indoleglycerol phosphate <=> L-Tryptophan + D-Glyceraldehyde 3-phosphate + H2O (R02722, EC 4.2.1.20). Catalysed by tryptophan synthase alpha chain: Rahaq_2622; tryptophan synthase beta chain: Rahaq_2621.

## Phenylalanine biosynthesis, chorismate => phenylpyruvate => phenylalanine (module M00024, complete in this genome)
(1) Chorismate <=> Prephenate (R01715, EC 5.4.99.5). Catalysed by chorismate mutase: Rahaq_1070; chorismate mutase / prephenate dehydratase: Rahaq_0732; chorismate mutase / prephenate dehydrogenase: Rahaq_0731.
(2) Prephenate => Phenylpyruvate. Prephenate <=> Phenylpyruvate + H2O + CO2 (R01373, EC 4.2.1.51, 4.2.1.91). Catalysed by cyclohexadienyl dehydratase: Rahaq_4085; chorismate mutase / prephenate dehydratase: Rahaq_0732.
(3) Phenylpyruvate <=> L-Phenylalanine. L-Phenylalanine + 2-Oxoglutarate <=> Phenylpyruvate + L-Glutamate (R00694, EC 2.6.1.1, 2.6.1.57, 2.6.1.9). Catalysed by aspartate aminotransferase: Rahaq_1662, Rahaq_2711; aspartate aminotransferase: Rahaq_1529; histidinol-phosphate aminotransferase: Rahaq_1765, Rahaq_2165; aromatic-amino-acid transaminase: Rahaq_4081.

## Tyrosine biosynthesis, chorismate => HPP => tyrosine (module M00025, complete in this genome)
(1) Chorismate <=> Prephenate. Reaction R01715 (Rahaq_1070, Rahaq_0732, Rahaq_0731), as in step 1 of module M00024.
(2) Prephenate <=> 3-(4-Hydroxyphenyl)pyruvate. Prephenate + NAD+ <=> 3-(4-Hydroxyphenyl)pyruvate + CO2 + NADH + H+ (R01728, EC 1.3.1.12). Catalysed by chorismate mutase / prephenate dehydrogenase: Rahaq_0731.
(3) 3-(4-Hydroxyphenyl)pyruvate <=> L-Tyrosine. L-Tyrosine + 2-Oxoglutarate <=> 3-(4-Hydroxyphenyl)pyruvate + L-Glutamate (R00734, EC 2.6.1.1, 2.6.1.57, 2.6.1.9). Catalysed by aspartate aminotransferase: Rahaq_1662, Rahaq_2711; aspartate aminotransferase: Rahaq_1529; histidinol-phosphate aminotransferase: Rahaq_1765, Rahaq_2165; aromatic-amino-acid transaminase: Rahaq_4081.

## Further reactions
* Prephenate => L-Arogenate. Oxaloacetate + L-Arogenate <=> L-Aspartate + Prephenate (R01731, EC 2.6.1.57). Catalysed by aromatic-amino-acid transaminase: Rahaq_4081.
* L-Arogenate => L-Phenylalanine. L-Arogenate <=> L-Phenylalanine + H2O + CO2 (R00691, EC 4.2.1.51, 4.2.1.91). Catalysed by cyclohexadienyl dehydratase: Rahaq_4085; chorismate mutase / prephenate dehydratase: Rahaq_0732.
* Shikimate <=> 3-Dehydroshikimate. Shikimate + PQQ <=> 3-Dehydroshikimate + PQQH2 (R02415, EC 1.1.5.8). Catalysed by quinate dehydrogenase (quinone): Rahaq_4718.
* Indoleglycerol phosphate <=> Indole. Indoleglycerol phosphate <=> Indole + D-Glyceraldehyde 3-phosphate (R02340, EC 4.2.1.20). Catalysed by tryptophan synthase alpha chain: Rahaq_2622; tryptophan synthase beta chain: Rahaq_2621.
* Indole => L-Tryptophan. L-Serine + Indole <=> L-Tryptophan + H2O (R00674, EC 4.2.1.20). Catalysed by tryptophan synthase alpha chain: Rahaq_2622; tryptophan synthase beta chain: Rahaq_2621.
* Quinate <=> 3-Dehydroquinate. Quinate + PQQ <=> PQQH2 + 3-Dehydroquinate (R01873, EC 1.1.5.8). Catalysed by quinate dehydrogenase (quinone): Rahaq_4718.

## Modules complete in this genome
* Shikimate pathway, phosphoenolpyruvate + erythrose-4P => chorismate (M00022)
* Tryptophan biosynthesis, chorismate => tryptophan (M00023)
* Phenylalanine biosynthesis, chorismate => phenylpyruvate => phenylalanine (M00024)
* Tyrosine biosynthesis, chorismate => HPP => tyrosine (M00025)
